A KEGG organism pathway
Organism: Maridesulfovibrio salexigens (Prokaryotes > Bacteria > Thermodesulfobacteriota > Maridesulfovibrio)
Projected from a reference pathway through KEGG orthologs, so not all of it need apply to this organism.

## Reactions
* D-Glucose 1-phosphate => dTDP-glucose. dTTP + D-Glucose 1-phosphate <=> Diphosphate + dTDP-glucose (R02328, EC 2.7.7.24). Catalysed by glucose-1-phosphate thymidylyltransferase: Desal_2624.
* dTDP-glucose => dTDP-4-oxo-6-deoxy-D-glucose. dTDP-glucose <=> dTDP-4-oxo-6-deoxy-D-glucose + H2O (R06513, EC 4.2.1.46). Catalysed by dTDP-glucose 4,6-dehydratase: Desal_1645.

This pathway is Acarbose and validamycin biosynthesis - Maridesulfovibrio salexigens.
KEGG pathway dsa00525
Class: Metabolism > Biosynthesis of other secondary metabolites
